D-alanine biosynthesis in Psychrobacter frigidicola

Class: Amino-acid biosynthesis. Proteins placed by automatic annotation (unreviewed entries).

Sub-pathway: D-alanine from L-alanine
Step 1 of 1: alanine racemase (EC 5.1.1.1). Genes: alr (ES754_03260, A0A5C7A3J9)
  L-alanine = D-alanine [RHEA:20249]
